Organism: Mus musculus (translated from human by orthology)
Modification: phosphorylation
Evidence: text mining, prediction, high-throughput screens or automatic expansion of pathway diagrams; not curated as such by hand; the effect may be indirect

Proteins and sites reported downstream:
Irs1: Ser302 [REACH; PMID 23182460]

Upstream protein: Nod1
Protein name: Nucleotide-binding oligomerization domain-containing protein 1